Lipid metabolism > phytosterol biosynthesis > plant sterol pathway > obtusifoliol 14-alpha demethylase
Daucus carota, MapMan bin assignment (PLAZA 5.0)

Identifier: 5.5.1.2
Parent bin: Lipid metabolism > phytosterol biosynthesis > plant sterol pathway

Genes assigned to this bin (1):
- DCAR_022749
